Phenylalanine metabolism in Abiotrophia defectiva ATCC 49176
Subsystem of AGORA2 Abiotrophia defectiva ATCC 49176, a genome-scale metabolic model of Abiotrophia defectiva ATCC 49176, version 2.01. It holds 11 reactions and 11 genes.

- D-Erythrose 4-phosphate + H2O + Phosphoenolpyruvate => 2-Dehydro-3-deoxy-D-arabino-heptonate 7-phosphate + phosphate in the cytosol. 3-deoxy-D-arabino-heptulosonate 7-phosphate synthetase (EC 4.1.2.15), encoded by unknown genes and 592010.4.peg.1314.
- 2-Dehydro-3-deoxy-D-arabino-heptonate 7-phosphate => 3-Dehydroquinate + phosphate in the cytosol. 3-dehydroquinate synthase (EC 4.2.3.4), encoded by 592010.4.peg.97.
- 3-Dehydroquinate => 3-Dehydroshikimate + H2O in the cytosol. 3-dehydroquinate dehydratase, irreversible (EC 4.2.1.10), encoded by 592010.4.peg.570.
- 3-Dehydroshikimate + H+ + NADPH <=> NADP+ + Shikimate in the cytosol. shikimate dehydrogenase (EC 1.1.1.25), encoded by 592010.4.peg.571.
- ATP + Shikimate => ADP + H+ + Shikimate 5-phosphate in the cytosol. shikimate kinase (EC 2.7.1.71), encoded by 592010.4.1871_1.peg or 592010.4.569_1.peg.
- Phosphoenolpyruvate + Shikimate 5-phosphate <=> 5-O-(1-Carboxyvinyl)-3-phosphoshikimate + phosphate in the cytosol. 3-phosphoshikimate 1-carboxyvinyltransferase (EC 2.5.1.19), encoded by 592010.4.2079_6.peg.
- 5-O-(1-Carboxyvinyl)-3-phosphoshikimate => chorismate + phosphate in the cytosol. chorismate synthase (EC 4.2.3.5), encoded by 592010.4.386.peg.
- chorismate => Prephenate in the cytosol. chorismate mutase (EC 5.4.99.5), encoded by 592010.4.2635_10_13.peg.
- L-Arogenate + Oxaloacetate <=> L-aspartate + Prephenate in the cytosol. L-arogenate:2-oxoglutarate aminotransferase (EC 2.6.1.57), encoded by 592010.4.1099_21_16.peg or 592010.4.1099_21_16.peg or 592010.4.932_20.peg.
- H+ + Prephenate => CO2 + H2O + keto-phenylpyruvate in the cytosol. prephenate dehydratase (EC 4.2.1.51), encoded by 592010.4.2635_10_13.peg.
- 2-Oxoglutarate + L-phenylalanine <=> L-glutamate + keto-phenylpyruvate in the cytosol. Phenylalanine Transaminase (EC 2.6.1.1, 2.6.1.42, 2.6.1.5, 2.6.1.57, 2.6.1.58, 2.6.1.9), encoded by 592010.4.1099_21_16.peg or 592010.4.1099_21_16.peg or 592010.4.932_20.peg.